Organism: Zobellella endophytica. Proteins placed by automatic annotation (unreviewed entries).

Sub-pathway: L-kynurenine from L-tryptophan
Step 1 of 2: tryptophan 2,3-dioxygenase (EC 1.13.11.11). Genes: kynA (C7H85_07105, A0A2P7R860)
  L-tryptophan + O2 = N-formyl-L-kynurenine [RHEA:24536]
Step 2 of 2: arylformamidase (EC 3.5.1.9). Genes: kynB (C7H85_07100, A0A2P7R840)
  N-formyl-L-kynurenine + H2O = L-kynurenine + formate + H(+) [RHEA:13009]

Pathway: L-tryptophan degradation via kynurenine pathway (amino-acid degradation) in Zobellella endophytica.
